Organism: Ostreibacterium oceani. Proteins placed by automatic annotation (unreviewed entries).

Sub-pathway: D-ribose 5-phosphate from D-ribulose 5-phosphate (non-oxidative stage)
Step 1 of 1: ribose-5-phosphate isomerase (EC 5.3.1.6). Genes: rpiA (GCU85_08840, A0A6N7EZ45)
  aldehydo-D-ribose 5-phosphate = D-ribulose 5-phosphate [RHEA:14657]

Sub-pathway: D-glyceraldehyde 3-phosphate and beta-D-fructose 6-phosphate from D-ribose 5-phosphate and D-xylulose 5-phosphate (non-oxidative stage)
Step 2 of 3: transaldolase (EC 2.2.1.2). Genes: tal (GCU85_09375, A0A6N7EZI7)
  D-sedoheptulose 7-phosphate + D-glyceraldehyde 3-phosphate = D-erythrose 4-phosphate + beta-D-fructose 6-phosphate [RHEA:17053]

Pathway: pentose phosphate pathway (carbohydrate degradation) in Ostreibacterium oceani.
